One subsystem of EMBL GEMs Croceibacter atlanticus HTCC2559, a genome-scale metabolic model of Croceibacter atlanticus HTCC2559: 3 reactions and 3 genes.
The model file names no subsystems; reactions are grouped by the subsystem or pathway that their identifiers have in BiGG, VMH, KEGG or MetaCyc, so a group may be only a fragment of its pathway.

reaction | equation | compartment | EC | gene rule | PMID
L-alanine dehydrogenase | L-Alanine + H2O + NAD+ → H+ + NADH + Ammonium + Pyruvate | cytosol | 1.4.1.1 | CA2559_RS10165 | -
Phenylacetate-CoA ligase (indoleacetate) | ATP + CoA + Indole 3 acetate → AMP + Diphosphate + S-2-(indol-3-yl)acetyl-CoA | cytosol | - | CA2559_RS12830 | -
PUTA3 | L-Glutamate 5-semialdehyde + H2O + NAD+ → L-Glutamate + 2 H+ + NADH | cytosol | 1.2.1.88 | CA2559_RS10440 | -

Subsystem: Amino Acid Metabolism